Galactose metabolism in Thalassarche chlororhynchos

Class: Carbohydrate metabolism. Proteins placed by automatic annotation (unreviewed entries).

Member: aldose 1-epimerase (EC 5.1.3.3). Genes: Galm (THACHL_R01821, A0A7L3JNE4)
  alpha-D-glucose = beta-D-glucose [RHEA:10264]
  alpha-D-galactose = beta-D-galactose [RHEA:28675]
Member: UDP-glucose--hexose-1-phosphate uridylyltransferase (EC 2.7.7.12). Genes: Galt (THACHL_R03085, A0A7L3JDW3)
  alpha-D-galactose 1-phosphate + UDP-alpha-D-glucose = alpha-D-glucose 1-phosphate + UDP-alpha-D-galactose [RHEA:13989]
Member: UDP-glucose 4-epimerase (EC 5.1.3.2); UDP-N-acetylglucosamine 4-epimerase (EC 5.1.3.7). Genes: Gale (THACHL_R05050, A0A7L3J2S7)
  UDP-alpha-D-glucose = UDP-alpha-D-galactose [RHEA:22168]
  UDP-N-acetyl-alpha-D-glucosamine = UDP-N-acetyl-alpha-D-galactosamine [RHEA:20517]
